Clusters of the STRING functional association network
Organism: Eucalyptus grandis
Each line gives the genes, then the name.

EUGRSUZ_K02761, EUGRSUZ_H01920, EUGRSUZ_H03290, EUGRSUZ_G01081, EUGRSUZ_F03962, EUGRSUZ_F04025, EUGRSUZ_B02870 -> Mixed, incl. Uncharacterized membrane protein At1g16860-like, and RPM1-interacting protein 4/NOI4
EUGRSUZ_I01354, EUGRSUZ_H03594, A0A059BF01, EUGRSUZ_F03338, EUGRSUZ_D01920 -> Mixed, incl. Molecular chaperone regulator BAG, and DESIGUAL/Modifying wall lignin-1/2
A0A059A677, EUGRSUZ_I01358, EUGRSUZ_I02578, EUGRSUZ_H01916, EUGRSUZ_F04026, EUGRSUZ_E00545, EUGRSUZ_D00595, EUGRSUZ_C04253, EUGRSUZ_B02328, EUGRSUZ_A01709, EUGRSUZ_A01570 -> Mostly uncharacterized, incl. Uncharacterized membrane protein At1g16860-like, and Uncharacterized GPI-anchored protein At1g61900-lke
A0A059A677, EUGRSUZ_I02578, EUGRSUZ_E00545, EUGRSUZ_D00595, EUGRSUZ_C04253 -> Mixed, incl. NAC domain-containing protein SOG1-like, and Phytocyanin
EUGRSUZ_L02198, EUGRSUZ_K02205, EUGRSUZ_K03126, EUGRSUZ_J01821, EUGRSUZ_J03130, EUGRSUZ_I01345, EUGRSUZ_I01343, EUGRSUZ_I02486, EUGRSUZ_H01886, EUGRSUZ_D00653 -> Mixed, incl. Protein heading date repressor 1, and Glycosyl hydrolases family 28
EUGRSUZ_K02205, EUGRSUZ_J01821, EUGRSUZ_J03130, EUGRSUZ_I01343, EUGRSUZ_D00653 -> Mixed, incl. Protein heading date repressor 1, and DESIGUAL/Modifying wall lignin-1/2
EUGRSUZ_K02541, EUGRSUZ_J00805, EUGRSUZ_G01074, EUGRSUZ_F00341, EUGRSUZ_D00485 -> Mixed, incl. This domain is found in the extracellular portion of receptor-like proteins - such as serine/threonine kinases and adenylyl cyclases PUBMED:11590000, PUBMED:11590001. Predicted to be a ligand binding domain PUBMED:11590000., and Zinc finger protein WIP
EUGRSUZ_I01351, EUGRSUZ_G01073, EUGRSUZ_F01704, EUGRSUZ_E00542, EUGRSUZ_B04022, EUGRSUZ_A00409 -> Mixed, incl. Histone H3-K4 demethylation, and Epidermal patterning factor proteins
A0A059ABB8, EUGRSUZ_I01348, EUGRSUZ_G01083, EUGRSUZ_B02340, EUGRSUZ_A01569 -> CASP-like protein 5, and Auxin responsive protein
EUGRSUZ_L02202, EUGRSUZ_J02041, EUGRSUZ_I01344, EUGRSUZ_G00849, EUGRSUZ_G03207 -> Mixed, incl. Protein MIZU-KUSSEI 1-like, plant, and Protein EXORDIUM-like
EUGRSUZ_L00601, EUGRSUZ_J02044, EUGRSUZ_I00714, EUGRSUZ_I01350, EUGRSUZ_I02341, EUGRSUZ_B03608 -> Mixed, incl. GPI-anchored protein At5g19230-like, and Adaptor protein Cbl, N-terminal domain superfamily
EUGRSUZ_I00193, EUGRSUZ_I01346, EUGRSUZ_G01984, EUGRSUZ_D00284, EUGRSUZ_B02346 -> Mixed, incl. F-box protein AUF1-like, and Mismatch repair (MMR) directed by MSH2:MSH3 (MutSbeta)
EUGRSUZ_K01390, EUGRSUZ_I01958, A0A059ATA1, EUGRSUZ_F03437, EUGRSUZ_C02898, EUGRSUZ_B02350, EUGRSUZ_B03171 -> Mixed, incl. Early nodulin-like protein domain, and SPARK domain
EUGRSUZ_L01767, EUGRSUZ_K00120, EUGRSUZ_K01061, EUGRSUZ_I00192, EUGRSUZ_H00826, EUGRSUZ_H03094, EUGRSUZ_H04075, EUGRSUZ_G01082, EUGRSUZ_F04449, EUGRSUZ_E03895, EUGRSUZ_D02196, EUGRSUZ_D02472, EUGRSUZ_D02192, EUGRSUZ_C00575 -> Mixed, incl. CASP-like protein 5, and Neprosin
EUGRSUZ_K00120, EUGRSUZ_H03094, EUGRSUZ_H04075, EUGRSUZ_G01082, EUGRSUZ_D02472 -> Mixed, incl. CASP-like protein 5, and Protein of unknown function, DUF538
EUGRSUZ_L01767, EUGRSUZ_K01061, EUGRSUZ_I00192, EUGRSUZ_F04449, EUGRSUZ_E03895 -> Mixed, incl. NAC domain-containing protein SOG1-like, and Methyl jasmonate esterase activity
EUGRSUZ_K02826, EUGRSUZ_J00358, A0A059ATJ8, EUGRSUZ_G02486, EUGRSUZ_D00286, EUGRSUZ_C03978, EUGRSUZ_B02347, EUGRSUZ_B03208, EUGRSUZ_B03364, EUGRSUZ_A01537, EUGRSUZ_A01420 -> Mixed, incl. DESIGUAL/Modifying wall lignin-1/2, and F-box protein AUF1-like
EUGRSUZ_J00358, EUGRSUZ_G02486, EUGRSUZ_D00286, EUGRSUZ_B02347, EUGRSUZ_B03364, EUGRSUZ_A01420 -> Mixed, incl. F-box protein AUF1-like, and DESIGUAL/Modifying wall lignin-1/2
EUGRSUZ_J00537, EUGRSUZ_J01851, EUGRSUZ_J02042, EUGRSUZ_I00100, EUGRSUZ_I01349, EUGRSUZ_I01363, EUGRSUZ_I01347, EUGRSUZ_F02267, EUGRSUZ_F03683, EUGRSUZ_C00078, EUGRSUZ_C01913, EUGRSUZ_B03716 -> Mostly uncharacterized, incl. Armadillo/beta-catenin-like repeat, and Wound-induced protein WI12
EUGRSUZ_J00537, EUGRSUZ_J01851, EUGRSUZ_I01349, EUGRSUZ_F02267, EUGRSUZ_B03716 -> Mixed, incl. Wound-induced protein WI12, and Ovate protein family
EUGRSUZ_K01320, EUGRSUZ_K03250, A0A059AKH9, EUGRSUZ_I00704, EUGRSUZ_I01360, EUGRSUZ_G01602, EUGRSUZ_G02506, EUGRSUZ_F00618, EUGRSUZ_F00833, EUGRSUZ_B03065, EUGRSUZ_B03818 -> Mixed, incl. Asymmetric cell division, and Negative cofactor 2 complex
EUGRSUZ_K01320, A0A059AKH9, EUGRSUZ_I00704, EUGRSUZ_I01360, EUGRSUZ_G01602, EUGRSUZ_B03065 -> Mixed, incl. Negative cofactor 2 complex, and Bundle sheath cell fate specification
EUGRSUZ_K03250, EUGRSUZ_G02506, EUGRSUZ_F00618, EUGRSUZ_F00833, EUGRSUZ_B03818 -> Mixed, incl. CASP-like protein 5, and Ovate protein family
A0A058ZQZ2, EUGRSUZ_L01800, A0A058ZV66, EUGRSUZ_L00500, EUGRSUZ_K03347, EUGRSUZ_K03127, EUGRSUZ_J01244, A0A059AGM7, EUGRSUZ_I00057, EUGRSUZ_I00060, EUGRSUZ_I00213, EUGRSUZ_I01394, EUGRSUZ_I02475, A0A059ATK4, EUGRSUZ_H01230, EUGRSUZ_H01234, EUGRSUZ_H02051, EUGRSUZ_H01915, EUGRSUZ_G02320, EUGRSUZ_G01866, A0A059BGT3, EUGRSUZ_G02939, A0A059BKK0, EUGRSUZ_F00871, EUGRSUZ_F01043, EUGRSUZ_F01994, EUGRSUZ_F01976, EUGRSUZ_F02422, EUGRSUZ_E00066, EUGRSUZ_E01160, EUGRSUZ_E02382, EUGRSUZ_D01317, EUGRSUZ_D01640, EUGRSUZ_C03694, EUGRSUZ_C03920, EUGRSUZ_B01213, EUGRSUZ_B01594, EUGRSUZ_B02337, EUGRSUZ_B02348, EUGRSUZ_B02349, EUGRSUZ_A00357, EUGRSUZ_A01458, EUGRSUZ_A01815, A0A059DHH5, EUGRSUZ_A02485 -> Mostly uncharacterized, incl. GPI-anchored protein LORELEI-like, and Protein of unknown function (DUF677)
A0A058ZQZ2, A0A058ZV66, EUGRSUZ_K03347, EUGRSUZ_K03127, EUGRSUZ_J01244, A0A059AGM7, EUGRSUZ_I00057, EUGRSUZ_I00213, EUGRSUZ_I01394, EUGRSUZ_I02475, A0A059ATK4, EUGRSUZ_H01230, EUGRSUZ_H01234, EUGRSUZ_H02051, EUGRSUZ_H01915, EUGRSUZ_G02320, EUGRSUZ_G01866, A0A059BGT3, EUGRSUZ_G02939, A0A059BKK0, EUGRSUZ_F00871, EUGRSUZ_F01994, EUGRSUZ_F01976, EUGRSUZ_F02422, EUGRSUZ_E00066, EUGRSUZ_E01160, EUGRSUZ_E02382, EUGRSUZ_D01317, EUGRSUZ_D01640, EUGRSUZ_C03694, EUGRSUZ_C03920, EUGRSUZ_B01213, EUGRSUZ_B01594, EUGRSUZ_B02348, EUGRSUZ_B02349, EUGRSUZ_A00357, EUGRSUZ_A01458, EUGRSUZ_A01815, A0A059DHH5, EUGRSUZ_A02485 -> Mostly uncharacterized, incl. GPI-anchored protein LORELEI-like, and Protein of unknown function (DUF677)
A0A058ZQZ2, EUGRSUZ_K03347, EUGRSUZ_K03127, EUGRSUZ_J01244, A0A059AGM7, EUGRSUZ_I00057, EUGRSUZ_I01394, EUGRSUZ_I02475, EUGRSUZ_H01230, EUGRSUZ_H01234, EUGRSUZ_H02051, EUGRSUZ_H01915, EUGRSUZ_G02320, EUGRSUZ_G01866, A0A059BGT3, EUGRSUZ_G02939, A0A059BKK0, EUGRSUZ_F00871, EUGRSUZ_F01994, EUGRSUZ_F01976, EUGRSUZ_F02422, EUGRSUZ_E01160, EUGRSUZ_E02382, EUGRSUZ_D01317, EUGRSUZ_D01640, EUGRSUZ_C03920, EUGRSUZ_B01213, EUGRSUZ_B01594, EUGRSUZ_B02348, EUGRSUZ_B02349, EUGRSUZ_A00357, EUGRSUZ_A01458, EUGRSUZ_A01815, A0A059DHH5, EUGRSUZ_A02485 -> Mixed, incl. GPI-anchored protein LORELEI-like, and Protein of unknown function (DUF677)
A0A058ZQZ2, EUGRSUZ_J01244, A0A059AGM7, EUGRSUZ_I01394, EUGRSUZ_I02475, EUGRSUZ_H01230, EUGRSUZ_H01915, EUGRSUZ_G02320, EUGRSUZ_G01866, A0A059BGT3, A0A059BKK0, EUGRSUZ_F00871, EUGRSUZ_F01994, EUGRSUZ_F01976, EUGRSUZ_E01160, EUGRSUZ_E02382, EUGRSUZ_D01317, EUGRSUZ_D01640, EUGRSUZ_C03920, EUGRSUZ_B01594, EUGRSUZ_B02348, EUGRSUZ_B02349, EUGRSUZ_A00357, EUGRSUZ_A01458, EUGRSUZ_A01815, A0A059DHH5 -> Mixed, incl. GPI-anchored protein LORELEI-like, and Protein of unknown function (DUF677)
A0A059AGM7, EUGRSUZ_I01394, EUGRSUZ_H01230, EUGRSUZ_H01915, EUGRSUZ_G02320, EUGRSUZ_G01866, A0A059BGT3, A0A059BKK0, EUGRSUZ_F01994, EUGRSUZ_F01976, EUGRSUZ_E01160, EUGRSUZ_D01317, EUGRSUZ_B01594, EUGRSUZ_B02348, EUGRSUZ_B02349, EUGRSUZ_A00357, A0A059DHH5 -> Mostly uncharacterized, incl. GPI-anchored protein LORELEI-like, and Uncharacterized GPI-anchored protein At1g61900-lke
A0A059AGM7, EUGRSUZ_H01230, EUGRSUZ_G02320, EUGRSUZ_G01866, A0A059BKK0, EUGRSUZ_F01976, EUGRSUZ_E01160, EUGRSUZ_B01594, EUGRSUZ_B02348, EUGRSUZ_A00357, A0A059DHH5 -> Mostly uncharacterized, incl. GPI-anchored protein LORELEI-like, and Uncharacterized membrane protein At3g27390-like
A0A059AGM7, EUGRSUZ_G01866, EUGRSUZ_E01160, EUGRSUZ_B02348, EUGRSUZ_A00357, A0A059DHH5 -> Mixed, incl. Uncharacterized membrane protein At3g27390-like, and Cystatin
EUGRSUZ_H01230, EUGRSUZ_G02320, A0A059BKK0, EUGRSUZ_F01976, EUGRSUZ_B01594 -> Mixed, incl. GPI-anchored protein LORELEI-like, and Protein DMP
EUGRSUZ_I01394, A0A059BGT3, EUGRSUZ_F01994, EUGRSUZ_D01317, EUGRSUZ_B02349 -> Mixed, incl. GPI-anchored protein LORELEI-like, and Uncharacterized GPI-anchored protein At1g61900-lke
A0A058ZQZ2, EUGRSUZ_J01244, EUGRSUZ_F00871, EUGRSUZ_E02382, EUGRSUZ_A01458, EUGRSUZ_A01815 -> Mixed, incl. GPI-anchored protein LORELEI-like, and Protein of unknown function, DUF538
EUGRSUZ_K03347, EUGRSUZ_H01234, EUGRSUZ_H02051, EUGRSUZ_G02939, EUGRSUZ_F02422, EUGRSUZ_B01213, EUGRSUZ_A02485 -> Mixed, incl. Early nodulin-like protein domain, and Protein DMP
EUGRSUZ_K03117, EUGRSUZ_J02254, EUGRSUZ_I00095, EUGRSUZ_H03305, EUGRSUZ_G00466, EUGRSUZ_G01002, EUGRSUZ_F01463, EUGRSUZ_F01789, EUGRSUZ_D00459, EUGRSUZ_D01603, EUGRSUZ_B01720, EUGRSUZ_A01279, EUGRSUZ_A02487 -> Mostly uncharacterized, incl. Cupin, and NAC domain-containing protein SOG1-like
EUGRSUZ_J02254, EUGRSUZ_H03305, EUGRSUZ_F01463, EUGRSUZ_D01603, EUGRSUZ_B01720, EUGRSUZ_A01279 -> Mixed, incl. Cupin, and NAC domain-containing protein SOG1-like
EUGRSUZ_L02364, A0A059A2P4, EUGRSUZ_H03591, EUGRSUZ_H03415, EUGRSUZ_D01671, EUGRSUZ_C03486 -> Mixed, incl. Transcription factor FAMA/SPEECHLESS/MUTE, and Cupin
A0A059A291, EUGRSUZ_J00512, EUGRSUZ_J02043, EUGRSUZ_J02367, EUGRSUZ_I01337, EUGRSUZ_H02035, EUGRSUZ_H03419, EUGRSUZ_C02446, EUGRSUZ_B01107, EUGRSUZ_B02417, EUGRSUZ_B02342 -> Mostly uncharacterized, incl. GPI-anchored protein At5g19230-like, and EGF domain, unclasssified subfamily
EUGRSUZ_J02043, EUGRSUZ_I01337, EUGRSUZ_H02035, EUGRSUZ_C02446, EUGRSUZ_B01107, EUGRSUZ_B02417 -> Mixed, incl. GPI-anchored protein At5g19230-like, and Receptor-like protein kinase FERONIA-like
A0A059A291, EUGRSUZ_J00512, EUGRSUZ_J02367, EUGRSUZ_H03419, EUGRSUZ_B02342 -> Mixed, incl. EGF domain, unclasssified subfamily, and Plant ovule development
